L-serine biosynthesis in Halanaerobium salsuginis

Class: Amino-acid biosynthesis. Proteins placed by automatic annotation (unreviewed entries).

Sub-pathway: L-serine from 3-phospho-D-glycerate
Step 1 of 3: phosphoglycerate dehydrogenase (EC 1.1.1.95); 2-oxoglutarate reductase (EC 1.1.1.399). Genes: SAMN02983006_02113 (A0A1I4KU78)
  (2R)-3-phosphoglycerate + NAD(+) = 3-phosphooxypyruvate + NADH + H(+) [RHEA:12641]
  (R)-2-hydroxyglutarate + NAD(+) = 2-oxoglutarate + NADH + H(+) [RHEA:49612]
